Organism: Aquisphaera giovannonii. Proteins placed by automatic annotation (unreviewed entries).

Member: apolipoprotein N-acyltransferase (EC 2.3.1.269). Genes: lnt (OJF2_67990, A0A5B9WE04)
  N-terminal S-1,2-diacyl-sn-glyceryl-L-cysteinyl-[lipoprotein] + a glycerophospholipid = N-acyl-S-1,2-diacyl-sn-glyceryl-L-cysteinyl-[lipoprotein] + a 2-acyl-sn-glycero-3-phospholipid + H(+) [RHEA:48228]

Pathway: lipoprotein biosynthesis (N-acyl transfer) (protein modification) in Aquisphaera giovannonii.
